Organism: Streptomyces spongiae. Proteins placed by automatic annotation (unreviewed entries).

Member: thymidylate synthase (FAD) (EC 2.1.1.148). Genes: thyX (FNH08_22295, A0A5N8XKB6)
  dUMP + (6R)-5,10-methylene-5,6,7,8-tetrahydrofolate + NADPH + H(+) = dTMP + (6S)-5,6,7,8-tetrahydrofolate + NADP(+) [RHEA:29043]

Pathway: dTTP biosynthesis (pyrimidine metabolism) in Streptomyces spongiae.
